Haecon_GEMv0.1 (haecon-GEM): Keratan sulfate biosynthesis
Organism: Haemonchus contortus
20 reactions and 1 gene.

- keratan sulfate I biosynthesis, precursor 2 + UDP-galactose => H+ + keratan sulfate I biosynthesis, precursor 3 + UDP in the Golgi apparatus. MAR07337, encoded by V3C99_016014.
- keratan sulfate I biosynthesis, precursor 5 + UDP-galactose => H+ + keratan sulfate I biosynthesis, precursor 6 + UDP in the Golgi apparatus. MAR07340, encoded by V3C99_016014.
- keratan sulfate I biosynthesis, precursor 8 + UDP-galactose => H+ + keratan sulfate I biosynthesis, precursor 9 + UDP in the Golgi apparatus. MAR07343, encoded by V3C99_016014.
- keratan sulfate I biosynthesis, precursor 11 + UDP-galactose => H+ + keratan sulfate I biosynthesis, precursor 12 + UDP in the Golgi apparatus. MAR07346, encoded by V3C99_016014.
- keratan sulfate I biosynthesis, precursor 14 + UDP-galactose => H+ + keratan sulfate I biosynthesis, precursor 15 + UDP in the Golgi apparatus. MAR07349, encoded by V3C99_016014.
- keratan sulfate I biosynthesis, precursor 17 + UDP-galactose => H+ + keratan sulfate I biosynthesis, precursor 18 + UDP in the Golgi apparatus. MAR07352, encoded by V3C99_016014.
- keratan sulfate I biosynthesis, precursor 20 + UDP-galactose => H+ + keratan sulfate I biosynthesis, precursor 21 + UDP in the Golgi apparatus. MAR07355, encoded by V3C99_016014.
- keratan sulfate I biosynthesis, precursor 23 + UDP-galactose => H+ + keratan sulfate I biosynthesis, precursor 24 + UDP in the Golgi apparatus. MAR07358, encoded by V3C99_016014.
- keratan sulfate I biosynthesis, precursor 26 + UDP-galactose => H+ + keratan sulfate I biosynthesis, precursor 27 + UDP in the Golgi apparatus. MAR07361, encoded by V3C99_016014.
- keratan sulfate I biosynthesis, precursor 29 + UDP-galactose => H+ + keratan sulfate I biosynthesis, precursor 30 + UDP in the Golgi apparatus. MAR07364, encoded by V3C99_016014.
- keratan sulfate I biosynthesis, precursor 32 + UDP-galactose => H+ + keratan sulfate I biosynthesis, precursor 33 + UDP in the Golgi apparatus. MAR07367, encoded by V3C99_016014.
- keratan sulfate I biosynthesis, precursor 35 + UDP-galactose => H+ + keratan sulfate I biosynthesis, precursor 36 + UDP in the Golgi apparatus. MAR07370, encoded by V3C99_016014.
- keratan sulfate II biosynthesis, precursor 1 + UDP-galactose => H+ + keratan sulfate II biosynthesis, precursor 2 + UDP in the Golgi apparatus. MAR07443, encoded by V3C99_016014.
- keratan sulfate II biosynthesis, precursor 3 + UDP-galactose => H+ + keratan sulfate II biosynthesis, precursor 4 + UDP in the Golgi apparatus. MAR07445, encoded by V3C99_016014.
- keratan sulfate II biosynthesis, precursor 6 + UDP-galactose => H+ + keratan sulfate II biosynthesis, precursor 7 + UDP in the Golgi apparatus. MAR07448, encoded by V3C99_016014.
- keratan sulfate II biosynthesis, precursor 9 + UDP-galactose => H+ + keratan sulfate II biosynthesis, precursor 10 + UDP in the Golgi apparatus. MAR07451, encoded by V3C99_016014.
- core 4 + 2 UDP-galactose => 2 H+ + keratan sulfate II (core 4-linked), biosynthesis, precursor 1 + 2 UDP in the Golgi apparatus. MAR07471, encoded by V3C99_016014.
- keratan sulfate II (core 4-linked), biosynthesis, precursor 3 + UDP-galactose => H+ + keratan sulfate II (core 4-linked), biosynthesis, precursor 4 + UDP in the Golgi apparatus. MAR07474, encoded by V3C99_016014.
- keratan sulfate II (core 4-linked), biosynthesis, precursor 6 + UDP-galactose => H+ + keratan sulfate II (core 4-linked), biosynthesis, precursor 7 + UDP in the Golgi apparatus. MAR07477, encoded by V3C99_016014.
- keratan sulfate II (core 4-linked), biosynthesis, precursor 9 + UDP-galactose => H+ + keratan sulfate II (core 4-linked), biosynthesis, precursor 10 + UDP in the Golgi apparatus. MAR07480, encoded by V3C99_016014.